MapMan bin: Protein biosynthesis > ribosome biogenesis > small ribosomal subunit (SSU) > SSU proteome > component RPS30
Species: Sorghum bicolor
Database: MapMan bin assignment (PLAZA 5.0)
Identifier: 17.1.3.1.32
Parent bin: Protein biosynthesis > ribosome biogenesis > small ribosomal subunit (SSU) > SSU proteome

Genes assigned to this bin (2):
- LOC8076165 (40S ribosomal protein S30)
- LOC8084662 (40S ribosomal protein S30)
